Regulon: Kalax.0250s0017 targets (part 1 of 6)
Species: Kalanchoe marnieriana
Database: PlantRegMap
Method: promoter scan with the factor's binding motif, no further support

Genes with the motif in their promoter (10539):
Kalax.0001s0002, Kalax.0001s0023, Kalax.0001s0028, Kalax.0001s0029, Kalax.0001s0030, Kalax.0001s0033, Kalax.0001s0045, Kalax.0001s0053, Kalax.0001s0055, Kalax.0001s0061, Kalax.0001s0077, Kalax.0001s0082, Kalax.0001s0087, Kalax.0001s0090, Kalax.0001s0092, Kalax.0001s0097, Kalax.0001s0099, Kalax.0001s0106, Kalax.0001s0108, Kalax.0001s0120, Kalax.0001s0123, Kalax.0001s0126, Kalax.0001s0128, Kalax.0001s0130, Kalax.0001s0132,
Kalax.0001s0133, Kalax.0001s0139, Kalax.0001s0147, Kalax.0001s0149, Kalax.0001s0150, Kalax.0001s0157, Kalax.0001s0162, Kalax.0001s0165, Kalax.0001s0167, Kalax.0001s0168, Kalax.0001s0169, Kalax.0001s0171, Kalax.0001s0172, Kalax.0001s0180, Kalax.0001s0184, Kalax.0001s0185, Kalax.0001s0189, Kalax.0001s0193, Kalax.0001s0197, Kalax.0001s0199, Kalax.0001s0202, Kalax.0001s0203, Kalax.0001s0207, Kalax.0001s0212, Kalax.0001s0220,
Kalax.0001s0227, Kalax.0001s0229, Kalax.0001s0240, Kalax.0001s0248, Kalax.0001s0250, Kalax.0001s0253, Kalax.0001s0260, Kalax.0001s0268, Kalax.0001s0270, Kalax.0001s0274, Kalax.0001s0278, Kalax.0001s0280, Kalax.0002s0001, Kalax.0002s0004, Kalax.0002s0017, Kalax.0002s0021, Kalax.0002s0022, Kalax.0002s0024, Kalax.0002s0025, Kalax.0002s0026, Kalax.0002s0034, Kalax.0002s0039, Kalax.0002s0046, Kalax.0002s0047, Kalax.0002s0059,
Kalax.0002s0060, Kalax.0002s0074, Kalax.0002s0075, Kalax.0002s0081, Kalax.0002s0084, Kalax.0002s0092, Kalax.0002s0094, Kalax.0002s0095, Kalax.0002s0098, Kalax.0002s0100, Kalax.0002s0101, Kalax.0002s0103, Kalax.0002s0108, Kalax.0002s0109, Kalax.0002s0118, Kalax.0002s0119, Kalax.0002s0123, Kalax.0002s0124, Kalax.0002s0127, Kalax.0002s0135, Kalax.0002s0148, Kalax.0002s0149, Kalax.0002s0150, Kalax.0002s0153, Kalax.0002s0155,
Kalax.0002s0156, Kalax.0002s0161, Kalax.0002s0162, Kalax.0002s0164, Kalax.0002s0165, Kalax.0002s0183, Kalax.0002s0194, Kalax.0002s0207, Kalax.0002s0208, Kalax.0002s0215, Kalax.0002s0225, Kalax.0002s0229, Kalax.0002s0230, Kalax.0002s0231, Kalax.0002s0237, Kalax.0002s0238, Kalax.0002s0241, Kalax.0002s0243, Kalax.0002s0260, Kalax.0002s0263, Kalax.0002s0264, Kalax.0002s0265, Kalax.0002s0267, Kalax.0002s0268, Kalax.0002s0270,
Kalax.0002s0271, Kalax.0002s0273, Kalax.0002s0282, Kalax.0002s0289, Kalax.0002s0290, Kalax.0002s0292, Kalax.0002s0293, Kalax.0002s0297, Kalax.0002s0298, Kalax.0002s0303, Kalax.0002s0305, Kalax.0002s0322, Kalax.0002s0327, Kalax.0002s0332, Kalax.0002s0333, Kalax.0002s0334, Kalax.0003s0002, Kalax.0003s0006, Kalax.0003s0007, Kalax.0003s0008, Kalax.0003s0010, Kalax.0003s0018, Kalax.0003s0024, Kalax.0003s0036, Kalax.0003s0067,
Kalax.0003s0071, Kalax.0003s0076, Kalax.0003s0087, Kalax.0003s0112, Kalax.0003s0113, Kalax.0003s0130, Kalax.0003s0132, Kalax.0003s0137, Kalax.0003s0149, Kalax.0003s0150, Kalax.0003s0153, Kalax.0003s0154, Kalax.0003s0155, Kalax.0003s0163, Kalax.0003s0166, Kalax.0003s0177, Kalax.0003s0195, Kalax.0003s0196, Kalax.0003s0198, Kalax.0003s0202, Kalax.0003s0206, Kalax.0003s0214, Kalax.0003s0221, Kalax.0003s0222, Kalax.0003s0227,
Kalax.0003s0229, Kalax.0003s0232, Kalax.0003s0234, Kalax.0003s0235, Kalax.0003s0238, Kalax.0003s0241, Kalax.0003s0243, Kalax.0003s0253, Kalax.0003s0254, Kalax.0003s0260, Kalax.0003s0266, Kalax.0003s0267, Kalax.0003s0268, Kalax.0003s0273, Kalax.0003s0274, Kalax.0003s0277, Kalax.0003s0288, Kalax.0003s0294, Kalax.0003s0298, Kalax.0004s0004, Kalax.0004s0011, Kalax.0004s0014, Kalax.0004s0019, Kalax.0004s0023, Kalax.0004s0024,
Kalax.0004s0025, Kalax.0004s0031, Kalax.0004s0033, Kalax.0004s0040, Kalax.0004s0048, Kalax.0004s0053, Kalax.0004s0059, Kalax.0004s0067, Kalax.0004s0073, Kalax.0004s0074, Kalax.0004s0075, Kalax.0004s0076, Kalax.0004s0077, Kalax.0004s0086, Kalax.0004s0091, Kalax.0004s0092, Kalax.0004s0093, Kalax.0004s0095, Kalax.0004s0106, Kalax.0004s0108, Kalax.0004s0122, Kalax.0004s0126, Kalax.0004s0140, Kalax.0004s0143, Kalax.0004s0145,
Kalax.0004s0150, Kalax.0004s0159, Kalax.0004s0174, Kalax.0004s0176, Kalax.0004s0191, Kalax.0004s0194, Kalax.0004s0196, Kalax.0004s0203, Kalax.0004s0204, Kalax.0004s0216, Kalax.0004s0225, Kalax.0004s0227, Kalax.0004s0238, Kalax.0004s0241, Kalax.0004s0242, Kalax.0004s0243, Kalax.0004s0246, Kalax.0004s0254, Kalax.0004s0256, Kalax.0004s0258, Kalax.0004s0264, Kalax.0004s0267, Kalax.0004s0268, Kalax.0004s0269, Kalax.0004s0271,
Kalax.0004s0276, Kalax.0004s0282, Kalax.0004s0284, Kalax.0004s0286, Kalax.0004s0297, Kalax.0004s0305, Kalax.0004s0308, Kalax.0004s0310, Kalax.0004s0312, Kalax.0004s0322, Kalax.0004s0325, Kalax.0004s0327, Kalax.0005s0005, Kalax.0005s0012, Kalax.0005s0019, Kalax.0005s0028, Kalax.0005s0029, Kalax.0005s0034, Kalax.0005s0036, Kalax.0005s0042, Kalax.0005s0048, Kalax.0005s0053, Kalax.0005s0064, Kalax.0005s0067, Kalax.0005s0073,
Kalax.0005s0074, Kalax.0005s0086, Kalax.0005s0090, Kalax.0005s0094, Kalax.0005s0100, Kalax.0005s0104, Kalax.0005s0108, Kalax.0005s0110, Kalax.0005s0118, Kalax.0005s0119, Kalax.0005s0120, Kalax.0005s0122, Kalax.0005s0125, Kalax.0005s0128, Kalax.0005s0133, Kalax.0005s0143, Kalax.0005s0151, Kalax.0005s0152, Kalax.0005s0154, Kalax.0005s0160, Kalax.0005s0165, Kalax.0005s0168, Kalax.0005s0173, Kalax.0005s0176, Kalax.0005s0179,
Kalax.0005s0182, Kalax.0005s0184, Kalax.0005s0186, Kalax.0005s0197, Kalax.0005s0200, Kalax.0005s0202, Kalax.0005s0203, Kalax.0005s0208, Kalax.0005s0212, Kalax.0005s0221, Kalax.0005s0222, Kalax.0005s0223, Kalax.0005s0230, Kalax.0005s0231, Kalax.0005s0235, Kalax.0005s0243, Kalax.0005s0245, Kalax.0005s0250, Kalax.0005s0255, Kalax.0005s0258, Kalax.0005s0259, Kalax.0005s0260, Kalax.0005s0267, Kalax.0005s0271, Kalax.0005s0273,
Kalax.0005s0279, Kalax.0005s0280, Kalax.0005s0282, Kalax.0005s0284, Kalax.0005s0285, Kalax.0005s0286, Kalax.0005s0291, Kalax.0005s0294, Kalax.0005s0297, Kalax.0005s0303, Kalax.0005s0311, Kalax.0006s0002, Kalax.0006s0005, Kalax.0006s0018, Kalax.0006s0020, Kalax.0006s0026, Kalax.0006s0031, Kalax.0006s0045, Kalax.0006s0047, Kalax.0006s0049, Kalax.0006s0050, Kalax.0006s0051, Kalax.0006s0056, Kalax.0006s0062, Kalax.0006s0070,
Kalax.0006s0080, Kalax.0006s0083, Kalax.0006s0084, Kalax.0006s0093, Kalax.0006s0095, Kalax.0006s0100, Kalax.0006s0121, Kalax.0006s0122, Kalax.0006s0123, Kalax.0006s0127, Kalax.0006s0134, Kalax.0006s0138, Kalax.0006s0140, Kalax.0006s0145, Kalax.0006s0149, Kalax.0006s0150, Kalax.0006s0153, Kalax.0006s0154, Kalax.0006s0156, Kalax.0006s0157, Kalax.0006s0160, Kalax.0006s0164, Kalax.0006s0168, Kalax.0006s0177, Kalax.0006s0184,
Kalax.0006s0186, Kalax.0006s0188, Kalax.0006s0189, Kalax.0006s0194, Kalax.0006s0217, Kalax.0006s0222, Kalax.0006s0223, Kalax.0006s0238, Kalax.0006s0251, Kalax.0006s0253, Kalax.0006s0254, Kalax.0006s0269, Kalax.0006s0273, Kalax.0006s0274, Kalax.0006s0280, Kalax.0006s0283, Kalax.0007s0003, Kalax.0007s0004, Kalax.0007s0007, Kalax.0007s0013, Kalax.0007s0014, Kalax.0007s0030, Kalax.0007s0031, Kalax.0007s0033, Kalax.0007s0038,
Kalax.0007s0040, Kalax.0007s0052, Kalax.0007s0055, Kalax.0007s0061, Kalax.0007s0069, Kalax.0007s0072, Kalax.0007s0087, Kalax.0007s0093, Kalax.0007s0098, Kalax.0007s0101, Kalax.0007s0106, Kalax.0007s0110, Kalax.0007s0119, Kalax.0007s0134, Kalax.0007s0135, Kalax.0007s0136, Kalax.0007s0139, Kalax.0007s0142, Kalax.0007s0146, Kalax.0007s0147, Kalax.0007s0149, Kalax.0007s0150, Kalax.0007s0151, Kalax.0007s0157, Kalax.0007s0158,
Kalax.0007s0159, Kalax.0007s0162, Kalax.0007s0174, Kalax.0007s0182, Kalax.0007s0183, Kalax.0007s0195, Kalax.0007s0196, Kalax.0007s0199, Kalax.0007s0202, Kalax.0007s0203, Kalax.0007s0213, Kalax.0007s0222, Kalax.0007s0225, Kalax.0008s0001, Kalax.0008s0002, Kalax.0008s0018, Kalax.0008s0021, Kalax.0008s0027, Kalax.0008s0031, Kalax.0008s0033, Kalax.0008s0035, Kalax.0008s0048, Kalax.0008s0052, Kalax.0008s0062, Kalax.0008s0078,
Kalax.0008s0079, Kalax.0008s0087, Kalax.0008s0105, Kalax.0008s0106, Kalax.0008s0107, Kalax.0008s0108, Kalax.0008s0113, Kalax.0008s0116, Kalax.0008s0118, Kalax.0008s0119, Kalax.0008s0121, Kalax.0008s0124, Kalax.0008s0126, Kalax.0008s0135, Kalax.0008s0136, Kalax.0008s0137, Kalax.0008s0141, Kalax.0008s0144, Kalax.0008s0151, Kalax.0008s0152, Kalax.0008s0154, Kalax.0008s0158, Kalax.0008s0159, Kalax.0008s0160, Kalax.0008s0162,
Kalax.0008s0168, Kalax.0008s0177, Kalax.0008s0183, Kalax.0008s0185, Kalax.0008s0190, Kalax.0008s0193, Kalax.0008s0194, Kalax.0008s0197, Kalax.0008s0198, Kalax.0008s0199, Kalax.0008s0210, Kalax.0008s0211, Kalax.0008s0222, Kalax.0009s0004, Kalax.0009s0005, Kalax.0009s0012, Kalax.0009s0015, Kalax.0009s0018, Kalax.0009s0027, Kalax.0009s0030, Kalax.0009s0036, Kalax.0009s0040, Kalax.0009s0041, Kalax.0009s0053, Kalax.0009s0061,
Kalax.0009s0062, Kalax.0009s0069, Kalax.0009s0071, Kalax.0009s0072, Kalax.0009s0076, Kalax.0009s0081, Kalax.0009s0089, Kalax.0009s0092, Kalax.0009s0099, Kalax.0009s0100, Kalax.0009s0102, Kalax.0009s0107, Kalax.0009s0110, Kalax.0009s0117, Kalax.0009s0122, Kalax.0009s0126, Kalax.0009s0133, Kalax.0009s0135, Kalax.0009s0142, Kalax.0009s0144, Kalax.0009s0145, Kalax.0009s0155, Kalax.0009s0156, Kalax.0009s0161, Kalax.0009s0162,
Kalax.0009s0163, Kalax.0009s0164, Kalax.0009s0165, Kalax.0009s0170, Kalax.0009s0172, Kalax.0009s0174, Kalax.0009s0175, Kalax.0009s0178, Kalax.0009s0181, Kalax.0009s0184, Kalax.0009s0186, Kalax.0009s0192, Kalax.0009s0208, Kalax.0009s0239, Kalax.0009s0242, Kalax.0009s0247, Kalax.0009s0251, Kalax.0009s0261, Kalax.0009s0267, Kalax.0009s0269, Kalax.0009s0270, Kalax.0009s0294, Kalax.0010s0006, Kalax.0010s0008, Kalax.0010s0016,
Kalax.0010s0017, Kalax.0010s0019, Kalax.0010s0032, Kalax.0010s0034, Kalax.0010s0039, Kalax.0010s0042, Kalax.0010s0047, Kalax.0010s0053, Kalax.0010s0092, Kalax.0010s0093, Kalax.0010s0105, Kalax.0010s0107, Kalax.0010s0110, Kalax.0010s0111, Kalax.0010s0115, Kalax.0010s0118, Kalax.0010s0122, Kalax.0010s0123, Kalax.0010s0125, Kalax.0010s0127, Kalax.0010s0128, Kalax.0010s0129, Kalax.0010s0132, Kalax.0010s0134, Kalax.0010s0135,
Kalax.0010s0140, Kalax.0010s0143, Kalax.0010s0147, Kalax.0010s0152, Kalax.0010s0157, Kalax.0010s0166, Kalax.0010s0176, Kalax.0010s0188, Kalax.0010s0193, Kalax.0010s0195, Kalax.0010s0206, Kalax.0010s0207, Kalax.0010s0209, Kalax.0010s0210, Kalax.0010s0224, Kalax.0010s0225, Kalax.0010s0230, Kalax.0010s0236, Kalax.0010s0252, Kalax.0010s0254, Kalax.0010s0255, Kalax.0010s0256, Kalax.0010s0261, Kalax.0010s0264, Kalax.0010s0272,
Kalax.0010s0274, Kalax.0010s0281, Kalax.0010s0284, Kalax.0011s0004, Kalax.0011s0015, Kalax.0011s0016, Kalax.0011s0028, Kalax.0011s0030, Kalax.0011s0035, Kalax.0011s0036, Kalax.0011s0039, Kalax.0011s0042, Kalax.0011s0043, Kalax.0011s0046, Kalax.0011s0054, Kalax.0011s0057, Kalax.0011s0058, Kalax.0011s0059, Kalax.0011s0062, Kalax.0011s0063, Kalax.0011s0064, Kalax.0011s0066, Kalax.0011s0069, Kalax.0011s0075, Kalax.0011s0077,
Kalax.0011s0086, Kalax.0011s0089, Kalax.0011s0095, Kalax.0011s0098, Kalax.0011s0104, Kalax.0011s0106, Kalax.0011s0117, Kalax.0011s0123, Kalax.0011s0130, Kalax.0011s0138, Kalax.0011s0149, Kalax.0011s0159, Kalax.0011s0161, Kalax.0011s0163, Kalax.0011s0168, Kalax.0011s0171, Kalax.0011s0172, Kalax.0011s0174, Kalax.0011s0175, Kalax.0011s0181, Kalax.0011s0182, Kalax.0011s0185, Kalax.0011s0188, Kalax.0011s0193, Kalax.0011s0199,
Kalax.0011s0204, Kalax.0011s0208, Kalax.0011s0209, Kalax.0012s0001, Kalax.0012s0006, Kalax.0012s0007, Kalax.0012s0008, Kalax.0012s0009, Kalax.0012s0010, Kalax.0012s0011, Kalax.0012s0014, Kalax.0012s0015, Kalax.0012s0017, Kalax.0012s0019, Kalax.0012s0025, Kalax.0012s0026, Kalax.0012s0039, Kalax.0012s0043, Kalax.0012s0044, Kalax.0012s0056, Kalax.0012s0057, Kalax.0012s0060, Kalax.0012s0063, Kalax.0012s0064, Kalax.0012s0066,
Kalax.0012s0079, Kalax.0012s0080, Kalax.0012s0081, Kalax.0012s0084, Kalax.0012s0086, Kalax.0012s0089, Kalax.0012s0091, Kalax.0012s0092, Kalax.0012s0096, Kalax.0012s0103, Kalax.0012s0104, Kalax.0012s0109, Kalax.0012s0110, Kalax.0012s0113, Kalax.0012s0115, Kalax.0012s0117, Kalax.0012s0121, Kalax.0012s0130, Kalax.0012s0135, Kalax.0012s0140, Kalax.0012s0150, Kalax.0012s0152, Kalax.0012s0153, Kalax.0012s0156, Kalax.0012s0160,
Kalax.0012s0168, Kalax.0012s0173, Kalax.0012s0180, Kalax.0012s0183, Kalax.0012s0185, Kalax.0012s0186, Kalax.0012s0190, Kalax.0012s0191, Kalax.0012s0194, Kalax.0012s0195, Kalax.0012s0202, Kalax.0012s0203, Kalax.0012s0205, Kalax.0012s0206, Kalax.0012s0214, Kalax.0012s0215, Kalax.0012s0217, Kalax.0012s0221, Kalax.0012s0222, Kalax.0012s0223, Kalax.0012s0233, Kalax.0012s0235, Kalax.0012s0243, Kalax.0012s0247, Kalax.0012s0250,
Kalax.0012s0259, Kalax.0012s0261, Kalax.0013s0005, Kalax.0013s0009, Kalax.0013s0014, Kalax.0013s0030, Kalax.0013s0041, Kalax.0013s0044, Kalax.0013s0046, Kalax.0013s0056, Kalax.0013s0059, Kalax.0013s0071, Kalax.0013s0076, Kalax.0013s0077, Kalax.0013s0079, Kalax.0013s0083, Kalax.0013s0086, Kalax.0013s0088, Kalax.0013s0092, Kalax.0013s0100, Kalax.0013s0101, Kalax.0013s0105, Kalax.0013s0111, Kalax.0013s0112, Kalax.0013s0120,
Kalax.0013s0124, Kalax.0013s0127, Kalax.0013s0131, Kalax.0013s0132, Kalax.0013s0138, Kalax.0013s0140, Kalax.0013s0142, Kalax.0013s0144, Kalax.0013s0152, Kalax.0013s0155, Kalax.0013s0156, Kalax.0013s0160, Kalax.0013s0173, Kalax.0013s0174, Kalax.0013s0177, Kalax.0013s0178, Kalax.0013s0179, Kalax.0013s0184, Kalax.0013s0186, Kalax.0013s0187, Kalax.0013s0188, Kalax.0013s0190, Kalax.0013s0191, Kalax.0013s0200, Kalax.0013s0203,
Kalax.0013s0204, Kalax.0013s0213, Kalax.0013s0221, Kalax.0013s0228, Kalax.0013s0232, Kalax.0013s0241, Kalax.0013s0243, Kalax.0014s0003, Kalax.0014s0007, Kalax.0014s0009, Kalax.0014s0010, Kalax.0014s0012, Kalax.0014s0015, Kalax.0014s0030, Kalax.0014s0033, Kalax.0014s0035, Kalax.0014s0041, Kalax.0014s0043, Kalax.0014s0052, Kalax.0014s0060, Kalax.0014s0062, Kalax.0014s0075, Kalax.0014s0083, Kalax.0014s0084, Kalax.0014s0100,
Kalax.0014s0103, Kalax.0014s0129, Kalax.0014s0135, Kalax.0014s0136, Kalax.0014s0139, Kalax.0014s0141, Kalax.0014s0143, Kalax.0014s0145, Kalax.0014s0146, Kalax.0014s0149, Kalax.0014s0150, Kalax.0014s0152, Kalax.0014s0156, Kalax.0014s0160, Kalax.0014s0166, Kalax.0014s0177, Kalax.0014s0179, Kalax.0014s0181, Kalax.0014s0183, Kalax.0014s0192, Kalax.0014s0196, Kalax.0015s0001, Kalax.0015s0003, Kalax.0015s0007, Kalax.0015s0009,
Kalax.0015s0010, Kalax.0015s0011, Kalax.0015s0014, Kalax.0015s0016, Kalax.0015s0022, Kalax.0015s0026, Kalax.0015s0029, Kalax.0015s0030, Kalax.0015s0032, Kalax.0015s0042, Kalax.0015s0045, Kalax.0015s0050, Kalax.0015s0068, Kalax.0015s0076, Kalax.0015s0079, Kalax.0015s0110, Kalax.0015s0119, Kalax.0015s0121, Kalax.0015s0122, Kalax.0015s0124, Kalax.0015s0128, Kalax.0015s0130, Kalax.0015s0139, Kalax.0015s0148, Kalax.0015s0156,
Kalax.0015s0157, Kalax.0015s0161, Kalax.0015s0169, Kalax.0015s0181, Kalax.0015s0190, Kalax.0015s0195, Kalax.0015s0197, Kalax.0015s0200, Kalax.0015s0203, Kalax.0015s0204, Kalax.0016s0002, Kalax.0016s0006, Kalax.0016s0009, Kalax.0016s0011, Kalax.0016s0019, Kalax.0016s0021, Kalax.0016s0026, Kalax.0016s0030, Kalax.0016s0033, Kalax.0016s0038, Kalax.0016s0045, Kalax.0016s0052, Kalax.0016s0060, Kalax.0016s0073, Kalax.0016s0076,
Kalax.0016s0077, Kalax.0016s0078, Kalax.0016s0080, Kalax.0016s0081, Kalax.0016s0086, Kalax.0016s0091, Kalax.0016s0099, Kalax.0016s0100, Kalax.0016s0102, Kalax.0016s0116, Kalax.0016s0120, Kalax.0016s0121, Kalax.0016s0122, Kalax.0016s0123, Kalax.0016s0145, Kalax.0016s0148, Kalax.0016s0149, Kalax.0016s0150, Kalax.0016s0158, Kalax.0016s0161, Kalax.0016s0162, Kalax.0016s0163, Kalax.0016s0170, Kalax.0016s0177, Kalax.0016s0178,
Kalax.0016s0183, Kalax.0016s0192, Kalax.0016s0196, Kalax.0016s0199, Kalax.0016s0200, Kalax.0016s0208, Kalax.0016s0213, Kalax.0016s0214, Kalax.0016s0216, Kalax.0016s0219, Kalax.0016s0221, Kalax.0016s0225, Kalax.0016s0226, Kalax.0016s0228, Kalax.0016s0232, Kalax.0016s0237, Kalax.0016s0238, Kalax.0016s0239, Kalax.0017s0006, Kalax.0017s0010, Kalax.0017s0014, Kalax.0017s0021, Kalax.0017s0022, Kalax.0017s0026, Kalax.0017s0027,
Kalax.0017s0032, Kalax.0017s0034, Kalax.0017s0039, Kalax.0017s0040, Kalax.0017s0043, Kalax.0017s0045, Kalax.0017s0049, Kalax.0017s0050, Kalax.0017s0056, Kalax.0017s0074, Kalax.0017s0079, Kalax.0017s0082, Kalax.0017s0083, Kalax.0017s0086, Kalax.0017s0092, Kalax.0017s0101, Kalax.0017s0114, Kalax.0017s0115, Kalax.0017s0125, Kalax.0017s0127, Kalax.0017s0129, Kalax.0017s0139, Kalax.0017s0141, Kalax.0017s0145, Kalax.0017s0147,
Kalax.0017s0148, Kalax.0017s0149, Kalax.0017s0157, Kalax.0017s0158, Kalax.0017s0160, Kalax.0017s0168, Kalax.0017s0169, Kalax.0017s0173, Kalax.0017s0182, Kalax.0017s0185, Kalax.0017s0191, Kalax.0017s0224, Kalax.0018s0004, Kalax.0018s0018, Kalax.0018s0020, Kalax.0018s0024, Kalax.0018s0035, Kalax.0018s0046, Kalax.0018s0054, Kalax.0018s0055, Kalax.0018s0059, Kalax.0018s0064, Kalax.0018s0065, Kalax.0018s0067, Kalax.0018s0072,
Kalax.0018s0091, Kalax.0018s0092, Kalax.0018s0093, Kalax.0018s0094, Kalax.0018s0099, Kalax.0018s0101, Kalax.0018s0104, Kalax.0018s0107, Kalax.0018s0110, Kalax.0018s0112, Kalax.0018s0116, Kalax.0018s0119, Kalax.0018s0124, Kalax.0018s0132, Kalax.0018s0133, Kalax.0018s0142, Kalax.0018s0143, Kalax.0018s0146, Kalax.0018s0152, Kalax.0018s0153, Kalax.0018s0155, Kalax.0018s0163, Kalax.0018s0173, Kalax.0018s0180, Kalax.0018s0183,
Kalax.0018s0191, Kalax.0018s0192, Kalax.0018s0194, Kalax.0019s0003, Kalax.0019s0006, Kalax.0019s0007, Kalax.0019s0025, Kalax.0019s0026, Kalax.0019s0035, Kalax.0019s0036, Kalax.0019s0041, Kalax.0019s0048, Kalax.0019s0056, Kalax.0019s0057, Kalax.0019s0058, Kalax.0019s0062, Kalax.0019s0063, Kalax.0019s0066, Kalax.0019s0069, Kalax.0019s0077, Kalax.0019s0078, Kalax.0019s0083, Kalax.0019s0098, Kalax.0019s0103, Kalax.0019s0116,
Kalax.0019s0120, Kalax.0019s0121, Kalax.0019s0123, Kalax.0019s0130, Kalax.0019s0131, Kalax.0019s0141, Kalax.0019s0144, Kalax.0019s0151, Kalax.0019s0152, Kalax.0019s0154, Kalax.0019s0159, Kalax.0019s0160, Kalax.0019s0162, Kalax.0019s0167, Kalax.0020s0012, Kalax.0020s0014, Kalax.0020s0017, Kalax.0020s0020, Kalax.0020s0036, Kalax.0020s0047, Kalax.0020s0048, Kalax.0020s0054, Kalax.0020s0065, Kalax.0020s0074, Kalax.0020s0082,
Kalax.0020s0084, Kalax.0020s0093, Kalax.0020s0098, Kalax.0020s0102, Kalax.0020s0107, Kalax.0020s0108, Kalax.0020s0111, Kalax.0020s0112, Kalax.0020s0115, Kalax.0020s0120, Kalax.0020s0123, Kalax.0020s0124, Kalax.0020s0125, Kalax.0020s0128, Kalax.0020s0129, Kalax.0020s0136, Kalax.0020s0137, Kalax.0020s0145, Kalax.0020s0151, Kalax.0020s0155, Kalax.0020s0164, Kalax.0020s0184, Kalax.0020s0186, Kalax.0020s0187, Kalax.0020s0200,
Kalax.0020s0201, Kalax.0020s0207, Kalax.0020s0214, Kalax.0021s0001, Kalax.0021s0010, Kalax.0021s0014, Kalax.0021s0015, Kalax.0021s0017, Kalax.0021s0023, Kalax.0021s0029, Kalax.0021s0032, Kalax.0021s0034, Kalax.0021s0035, Kalax.0021s0038, Kalax.0021s0039, Kalax.0021s0042, Kalax.0021s0046, Kalax.0021s0052, Kalax.0021s0056, Kalax.0021s0060, Kalax.0021s0066, Kalax.0021s0068, Kalax.0021s0070, Kalax.0021s0073, Kalax.0021s0077,
Kalax.0021s0079, Kalax.0021s0080, Kalax.0021s0093, Kalax.0021s0100, Kalax.0021s0101, Kalax.0021s0103, Kalax.0021s0108, Kalax.0021s0109, Kalax.0021s0113, Kalax.0021s0114, Kalax.0021s0115, Kalax.0021s0117, Kalax.0021s0119, Kalax.0021s0141, Kalax.0021s0146, Kalax.0022s0005, Kalax.0022s0009, Kalax.0022s0019, Kalax.0022s0033, Kalax.0022s0034, Kalax.0022s0039, Kalax.0022s0047, Kalax.0022s0062, Kalax.0022s0074, Kalax.0022s0077,
Kalax.0022s0079, Kalax.0022s0080, Kalax.0022s0081, Kalax.0022s0083, Kalax.0022s0084, Kalax.0022s0089, Kalax.0022s0093, Kalax.0022s0094, Kalax.0022s0103, Kalax.0022s0110, Kalax.0022s0118, Kalax.0022s0119, Kalax.0022s0121, Kalax.0022s0127, Kalax.0022s0129, Kalax.0022s0130, Kalax.0022s0131, Kalax.0022s0134, Kalax.0022s0137, Kalax.0022s0146, Kalax.0022s0150, Kalax.0022s0154, Kalax.0022s0160, Kalax.0022s0163, Kalax.0022s0176,
Kalax.0022s0179, Kalax.0022s0184, Kalax.0022s0185, Kalax.0022s0186, Kalax.0022s0189, Kalax.0022s0193, Kalax.0022s0209, Kalax.0022s0210, Kalax.0023s0002, Kalax.0023s0004, Kalax.0023s0011, Kalax.0023s0018, Kalax.0023s0027, Kalax.0023s0042, Kalax.0023s0045, Kalax.0023s0064, Kalax.0023s0065, Kalax.0023s0067, Kalax.0023s0070, Kalax.0023s0072, Kalax.0023s0077, Kalax.0023s0080, Kalax.0023s0081, Kalax.0023s0088, Kalax.0023s0093,
Kalax.0023s0097, Kalax.0023s0121, Kalax.0023s0122, Kalax.0023s0123, Kalax.0023s0125, Kalax.0023s0130, Kalax.0023s0171, Kalax.0024s0005, Kalax.0024s0022, Kalax.0024s0024, Kalax.0024s0026, Kalax.0024s0027, Kalax.0024s0029, Kalax.0024s0030, Kalax.0024s0033, Kalax.0024s0034, Kalax.0024s0035, Kalax.0024s0043, Kalax.0024s0045, Kalax.0024s0047, Kalax.0024s0050, Kalax.0024s0053, Kalax.0024s0054, Kalax.0024s0060, Kalax.0024s0061,
Kalax.0024s0064, Kalax.0024s0065, Kalax.0024s0066, Kalax.0024s0080, Kalax.0024s0081, Kalax.0024s0086, Kalax.0024s0090, Kalax.0024s0091, Kalax.0024s0099, Kalax.0024s0113, Kalax.0024s0120, Kalax.0024s0127, Kalax.0024s0133, Kalax.0024s0134, Kalax.0024s0140, Kalax.0024s0142, Kalax.0024s0143, Kalax.0024s0145, Kalax.0024s0152, Kalax.0024s0153, Kalax.0024s0156, Kalax.0024s0164, Kalax.0024s0168, Kalax.0024s0178, Kalax.0024s0186,
Kalax.0025s0001, Kalax.0025s0005, Kalax.0025s0012, Kalax.0025s0014, Kalax.0025s0015, Kalax.0025s0020, Kalax.0025s0022, Kalax.0025s0023, Kalax.0025s0025, Kalax.0025s0027, Kalax.0025s0033, Kalax.0025s0041, Kalax.0025s0051, Kalax.0025s0060, Kalax.0025s0066, Kalax.0025s0073, Kalax.0025s0074, Kalax.0025s0075, Kalax.0025s0076, Kalax.0025s0077, Kalax.0025s0087, Kalax.0025s0091, Kalax.0025s0101, Kalax.0025s0114, Kalax.0025s0122,
Kalax.0025s0134, Kalax.0025s0135, Kalax.0025s0141, Kalax.0025s0144, Kalax.0026s0003, Kalax.0026s0014, Kalax.0026s0015, Kalax.0026s0017, Kalax.0026s0020, Kalax.0026s0022, Kalax.0026s0023, Kalax.0026s0030, Kalax.0026s0034, Kalax.0026s0038, Kalax.0026s0047, Kalax.0026s0057, Kalax.0026s0058, Kalax.0026s0060, Kalax.0026s0061, Kalax.0026s0072, Kalax.0026s0073, Kalax.0026s0075, Kalax.0026s0076, Kalax.0026s0086, Kalax.0026s0094,
Kalax.0026s0113, Kalax.0026s0118, Kalax.0026s0119, Kalax.0026s0120, Kalax.0026s0125, Kalax.0026s0128, Kalax.0026s0136, Kalax.0026s0149, Kalax.0026s0150, Kalax.0026s0151, Kalax.0026s0157, Kalax.0026s0165, Kalax.0026s0167, Kalax.0026s0177, Kalax.0026s0178, Kalax.0026s0185, Kalax.0026s0188, Kalax.0026s0189, Kalax.0026s0193, Kalax.0027s0002, Kalax.0027s0004, Kalax.0027s0006, Kalax.0027s0010, Kalax.0027s0017, Kalax.0027s0019,
Kalax.0027s0026, Kalax.0027s0028, Kalax.0027s0042, Kalax.0027s0044, Kalax.0027s0049, Kalax.0027s0050, Kalax.0027s0054, Kalax.0027s0062, Kalax.0027s0067, Kalax.0027s0087, Kalax.0027s0090, Kalax.0027s0091, Kalax.0027s0093, Kalax.0027s0094, Kalax.0027s0095, Kalax.0027s0096, Kalax.0027s0097, Kalax.0027s0100, Kalax.0027s0108, Kalax.0027s0116, Kalax.0027s0118, Kalax.0027s0125, Kalax.0027s0126, Kalax.0027s0127, Kalax.0027s0129,
Kalax.0027s0134, Kalax.0027s0136, Kalax.0027s0139, Kalax.0027s0140, Kalax.0027s0141, Kalax.0027s0142, Kalax.0027s0143, Kalax.0027s0147, Kalax.0027s0153, Kalax.0027s0154, Kalax.0027s0161, Kalax.0028s0019, Kalax.0028s0023, Kalax.0028s0026, Kalax.0028s0029, Kalax.0028s0034, Kalax.0028s0046, Kalax.0028s0048, Kalax.0028s0049, Kalax.0028s0051, Kalax.0028s0054, Kalax.0028s0058, Kalax.0028s0064, Kalax.0028s0084, Kalax.0028s0085,
Kalax.0028s0089, Kalax.0028s0094, Kalax.0028s0097, Kalax.0028s0105, Kalax.0028s0106, Kalax.0028s0109, Kalax.0028s0121, Kalax.0028s0124, Kalax.0028s0135, Kalax.0028s0139, Kalax.0028s0140, Kalax.0028s0141, Kalax.0028s0145, Kalax.0028s0155, Kalax.0028s0156, Kalax.0028s0161, Kalax.0028s0162, Kalax.0028s0173, Kalax.0028s0175, Kalax.0028s0176, Kalax.0028s0184, Kalax.0028s0189, Kalax.0028s0190, Kalax.0028s0202, Kalax.0028s0204,
Kalax.0029s0007, Kalax.0029s0008, Kalax.0029s0012, Kalax.0029s0016, Kalax.0029s0023, Kalax.0029s0028, Kalax.0029s0031, Kalax.0029s0032, Kalax.0029s0034, Kalax.0029s0038, Kalax.0029s0039, Kalax.0029s0042, Kalax.0029s0044, Kalax.0029s0045, Kalax.0029s0049, Kalax.0029s0054, Kalax.0029s0062, Kalax.0029s0067, Kalax.0029s0070, Kalax.0029s0071, Kalax.0029s0075, Kalax.0029s0076, Kalax.0029s0089, Kalax.0029s0090, Kalax.0029s0096,
Kalax.0029s0111, Kalax.0029s0112, Kalax.0029s0114, Kalax.0029s0115, Kalax.0029s0117, Kalax.0029s0119, Kalax.0029s0130, Kalax.0029s0135, Kalax.0029s0138, Kalax.0029s0143, Kalax.0029s0150, Kalax.0029s0151, Kalax.0029s0152, Kalax.0029s0156, Kalax.0029s0157, Kalax.0029s0164, Kalax.0029s0167, Kalax.0029s0168, Kalax.0030s0002, Kalax.0030s0004, Kalax.0030s0005, Kalax.0030s0007, Kalax.0030s0008, Kalax.0030s0010, Kalax.0030s0013,
Kalax.0030s0018, Kalax.0030s0019, Kalax.0030s0025, Kalax.0030s0026, Kalax.0030s0038, Kalax.0030s0039, Kalax.0030s0045, Kalax.0030s0060, Kalax.0030s0062, Kalax.0030s0063, Kalax.0030s0068, Kalax.0030s0074, Kalax.0030s0079, Kalax.0030s0089, Kalax.0030s0096, Kalax.0030s0104, Kalax.0030s0105, Kalax.0030s0106, Kalax.0030s0108, Kalax.0030s0110, Kalax.0030s0115, Kalax.0030s0121, Kalax.0030s0125, Kalax.0030s0126, Kalax.0030s0127,
Kalax.0030s0129, Kalax.0030s0130, Kalax.0030s0131, Kalax.0030s0134, Kalax.0030s0139, Kalax.0030s0147, Kalax.0030s0149, Kalax.0031s0004, Kalax.0031s0007, Kalax.0031s0009, Kalax.0031s0010, Kalax.0031s0012, Kalax.0031s0015, Kalax.0031s0017, Kalax.0031s0018, Kalax.0031s0019, Kalax.0031s0020, Kalax.0031s0022, Kalax.0031s0027, Kalax.0031s0028, Kalax.0031s0032, Kalax.0031s0035, Kalax.0031s0037, Kalax.0031s0040, Kalax.0031s0043,
Kalax.0031s0045, Kalax.0031s0047, Kalax.0031s0051, Kalax.0031s0053, Kalax.0031s0062, Kalax.0031s0071, Kalax.0031s0074, Kalax.0031s0078, Kalax.0031s0079, Kalax.0031s0095, Kalax.0031s0105, Kalax.0031s0116, Kalax.0031s0117, Kalax.0031s0125, Kalax.0031s0126, Kalax.0031s0127, Kalax.0031s0135, Kalax.0031s0136, Kalax.0031s0147, Kalax.0032s0011, Kalax.0032s0025, Kalax.0032s0027, Kalax.0032s0030, Kalax.0032s0033, Kalax.0032s0034,
Kalax.0032s0036, Kalax.0032s0045, Kalax.0032s0048, Kalax.0032s0059, Kalax.0032s0062, Kalax.0032s0067, Kalax.0032s0071, Kalax.0032s0074, Kalax.0032s0075, Kalax.0032s0076, Kalax.0032s0084, Kalax.0032s0085, Kalax.0032s0092, Kalax.0032s0094, Kalax.0032s0095, Kalax.0032s0098, Kalax.0032s0103, Kalax.0032s0108, Kalax.0032s0111, Kalax.0032s0116, Kalax.0032s0120, Kalax.0032s0126, Kalax.0032s0128, Kalax.0032s0134, Kalax.0032s0138,
Kalax.0032s0141, Kalax.0032s0143, Kalax.0032s0145, Kalax.0032s0148, Kalax.0032s0152, Kalax.0032s0153, Kalax.0032s0154, Kalax.0032s0155, Kalax.0032s0159, Kalax.0032s0160, Kalax.0033s0001, Kalax.0033s0015, Kalax.0033s0023, Kalax.0033s0025, Kalax.0033s0036, Kalax.0033s0037, Kalax.0033s0048, Kalax.0033s0056, Kalax.0033s0058, Kalax.0033s0059, Kalax.0033s0075, Kalax.0033s0077, Kalax.0033s0078, Kalax.0033s0079, Kalax.0033s0080,
Kalax.0033s0083, Kalax.0033s0085, Kalax.0033s0090, Kalax.0033s0109, Kalax.0033s0110, Kalax.0033s0111, Kalax.0033s0114, Kalax.0033s0115, Kalax.0033s0116, Kalax.0033s0123, Kalax.0033s0128, Kalax.0033s0134, Kalax.0033s0139, Kalax.0033s0141, Kalax.0033s0151, Kalax.0033s0154, Kalax.0033s0158, Kalax.0034s0001, Kalax.0034s0003, Kalax.0034s0005, Kalax.0034s0011, Kalax.0034s0012, Kalax.0034s0018, Kalax.0034s0021, Kalax.0034s0022,
Kalax.0034s0028, Kalax.0034s0029, Kalax.0034s0030, Kalax.0034s0046, Kalax.0034s0047, Kalax.0034s0055, Kalax.0034s0058, Kalax.0034s0060, Kalax.0034s0061, Kalax.0034s0062, Kalax.0034s0063, Kalax.0034s0064, Kalax.0034s0069, Kalax.0034s0072, Kalax.0034s0074, Kalax.0034s0076, Kalax.0034s0077, Kalax.0034s0086, Kalax.0034s0089, Kalax.0034s0090, Kalax.0034s0092, Kalax.0034s0093, Kalax.0034s0098, Kalax.0034s0099, Kalax.0034s0110,
Kalax.0034s0112, Kalax.0034s0113, Kalax.0034s0114, Kalax.0034s0115, Kalax.0034s0116, Kalax.0034s0119, Kalax.0034s0120, Kalax.0034s0123, Kalax.0034s0124, Kalax.0034s0133, Kalax.0034s0142, Kalax.0034s0143, Kalax.0034s0146, Kalax.0034s0147, Kalax.0034s0150, Kalax.0034s0151, Kalax.0034s0152, Kalax.0034s0153, Kalax.0034s0154, Kalax.0034s0155, Kalax.0034s0157, Kalax.0034s0158, Kalax.0034s0160, Kalax.0034s0161, Kalax.0034s0164,
Kalax.0034s0173, Kalax.0034s0182, Kalax.0034s0187, Kalax.0034s0192, Kalax.0034s0193, Kalax.0035s0004, Kalax.0035s0033, Kalax.0035s0036, Kalax.0035s0041, Kalax.0035s0042, Kalax.0035s0043, Kalax.0035s0056, Kalax.0035s0058, Kalax.0035s0064, Kalax.0035s0066, Kalax.0035s0079, Kalax.0035s0083, Kalax.0035s0086, Kalax.0035s0091, Kalax.0035s0094, Kalax.0035s0099, Kalax.0035s0114, Kalax.0035s0118, Kalax.0035s0119, Kalax.0035s0128,
Kalax.0035s0133, Kalax.0035s0137, Kalax.0035s0139, Kalax.0036s0003, Kalax.0036s0004, Kalax.0036s0005, Kalax.0036s0006, Kalax.0036s0008, Kalax.0036s0009, Kalax.0036s0016, Kalax.0036s0017, Kalax.0036s0022, Kalax.0036s0032, Kalax.0036s0033, Kalax.0036s0035, Kalax.0036s0045, Kalax.0036s0046, Kalax.0036s0047, Kalax.0036s0049, Kalax.0036s0050, Kalax.0036s0055, Kalax.0036s0057, Kalax.0036s0058, Kalax.0036s0062, Kalax.0036s0071,
Kalax.0036s0084, Kalax.0036s0086, Kalax.0036s0090, Kalax.0036s0098, Kalax.0036s0103, Kalax.0036s0105, Kalax.0036s0111, Kalax.0036s0113, Kalax.0036s0120, Kalax.0036s0125, Kalax.0036s0126, Kalax.0036s0136, Kalax.0036s0140, Kalax.0036s0141, Kalax.0036s0145, Kalax.0036s0146, Kalax.0036s0147, Kalax.0036s0162, Kalax.0036s0163, Kalax.0036s0166, Kalax.0037s0002, Kalax.0037s0011, Kalax.0037s0012, Kalax.0037s0014, Kalax.0037s0016,
Kalax.0037s0021, Kalax.0037s0022, Kalax.0037s0040, Kalax.0037s0051, Kalax.0037s0054, Kalax.0037s0056, Kalax.0037s0064, Kalax.0037s0065, Kalax.0037s0069, Kalax.0037s0074, Kalax.0037s0076, Kalax.0037s0079, Kalax.0037s0089, Kalax.0037s0095, Kalax.0037s0096, Kalax.0037s0099, Kalax.0037s0102, Kalax.0037s0110, Kalax.0037s0113, Kalax.0037s0117, Kalax.0037s0128, Kalax.0037s0139, Kalax.0037s0143, Kalax.0037s0146, Kalax.0037s0153,
Kalax.0037s0156, Kalax.0038s0004, Kalax.0038s0005, Kalax.0038s0015, Kalax.0038s0016, Kalax.0038s0020, Kalax.0038s0025, Kalax.0038s0027, Kalax.0038s0037, Kalax.0038s0041, Kalax.0038s0042, Kalax.0038s0045, Kalax.0038s0058, Kalax.0038s0066, Kalax.0038s0067, Kalax.0038s0085, Kalax.0038s0086, Kalax.0038s0087, Kalax.0038s0089, Kalax.0038s0092, Kalax.0038s0098, Kalax.0038s0103, Kalax.0038s0104, Kalax.0038s0110, Kalax.0038s0115,
Kalax.0038s0120, Kalax.0038s0123, Kalax.0038s0125, Kalax.0038s0128, Kalax.0038s0130, Kalax.0038s0134, Kalax.0038s0135, Kalax.0038s0136, Kalax.0038s0139, Kalax.0038s0141, Kalax.0038s0142, Kalax.0038s0153, Kalax.0038s0158, Kalax.0038s0159, Kalax.0038s0164, Kalax.0038s0165, Kalax.0038s0169, Kalax.0038s0179, Kalax.0038s0180, Kalax.0038s0183, Kalax.0038s0184, Kalax.0039s0009, Kalax.0039s0010, Kalax.0039s0020, Kalax.0039s0027
